Lysine biosynthesis in Sulfitobacter indolifex DSM 14862

Genome GCF_022788655.1 (Alphaproteobacteria); 11 of 12 orthologous groups present.

- MetL1, Aspartate kinase (COG0527; EC 2.7.2.4): DSM14862_RS04180 (WP_007119174.1, 412 aa), DSM14862_RS15955 (WP_007118314.1, 463 aa)
  L-aspartate + ATP = 4-phospho-L-aspartate + ADP
- Asd, Aspartate-semialdehyde dehydrogenase (COG0136; EC 1.2.1.11): DSM14862_RS01835 (WP_007118702.1, 340 aa)
  L-aspartate 4-semialdehyde + phosphate + NADP(+) = 4-phospho-L-aspartate + NADPH + H(+)
- DapA, 4-hydroxy-tetrahydrodipicolinate synthase (COG0329; EC 4.3.3.7): DSM14862_RS01410 (WP_007118617.1, 294 aa), DSM14862_RS13285 (WP_007117775.1, 304 aa), DSM14862_RS13890 (WP_007117903.1, 307 aa), DSM14862_RS15340 (WP_007118191.1, 291 aa), DSM14862_RS19030 (WP_007121336.1, 320 aa), DSM14862_RS19470 (WP_007121106.1, 303 aa)
  L-aspartate 4-semialdehyde + pyruvate = (2S,4S)-4-hydroxy-2,3,4,5-tetrahydrodipicolinate + H2O + H(+)
- DapB, 4-hydroxy-tetrahydrodipicolinate reductase (COG0289; EC 1.17.1.8): DSM14862_RS02130 (WP_007118761.1, 272 aa)
  (1) (S)-2,3,4,5-tetrahydrodipicolinate + NAD(+) + H2O = (2S,4S)-4-hydroxy-2,3,4,5-tetrahydrodipicolinate + NADH + H(+). (2) (S)-2,3,4,5-tetrahydrodipicolinate + NADP(+) + H2O = (2S,4S)-4-hydroxy-2,3,4,5-tetrahydrodipicolinate + NADPH + H(+)
- DapD, Tetrahydrodipicolinate N-succinyltransferase (COG2171; EC 2.3.1.117): DSM14862_RS15760 (WP_007118275.1, 275 aa)
  (S)-2,3,4,5-tetrahydrodipicolinate + succinyl-CoA + H2O = (S)-2-succinylamino-6-oxoheptanedioate + CoA
- AbgB, N-acetyldiaminopimelate deacetylase (COG1473; EC 3.5.1.47): DSM14862_RS05670 (WP_007119468.1, 388 aa), DSM14862_RS05675 (WP_007119469.1, 387 aa), DSM14862_RS08045 (WP_007119753.1, 389 aa), DSM14862_RS10970 (WP_007120478.1, 383 aa), DSM14862_RS13845 (WP_007117894.1, 388 aa)
  N-acetyl-(2S,6S)-2,6-diaminopimelate + H2O = (2S,6S)-2,6-diaminopimelate + acetate
- DapF, Diaminopimelate epimerase (COG0253; EC 5.1.1.7): DSM14862_RS01015 (WP_007118538.1, 277 aa)
  (2S,6S)-2,6-diaminopimelate = meso-2,6-diaminopimelate
- LysA, Diaminopimelate decarboxylase (COG0019; EC 4.1.1.20): DSM14862_RS03585 (WP_007119051.1, 364 aa), DSM14862_RS10995 (WP_007120484.1, 386 aa), DSM14862_RS12375 (WP_007117591.1, 421 aa), DSM14862_RS14890 (WP_007118101.1, 392 aa)
  meso-2,6-diaminopimelate + H(+) = L-lysine + CO2
- ARO8, 2-aminoadipate aminotransferase (COG1167; EC 2.6.1.39): DSM14862_RS06725 (WP_007120447.1, 471 aa), DSM14862_RS15310 (WP_007118185.1, 487 aa), DSM14862_RS15820 (WP_040700738.1, 460 aa)
  L-2-aminoadipate + 2-oxoglutarate = 2-oxoadipate + L-glutamate
- LysX, LysW-2-aminoadipate ligase (COG0189; EC 6.3.2.43): DSM14862_RS06070 (WP_007120319.1, 460 aa), DSM14862_RS14340 (WP_007117995.1, 311 aa)
  [amino-group carrier protein]-C-terminal-L-glutamate + L-2-aminoadipate + ATP = [amino-group carrier protein]-C-terminal-N-(1,4-dicarboxybutan-1-yl)-L-glutamine + ADP + phosphate + H(+)
- Saccharopine reductase, EC 1.5.1.10 (COG1748): DSM14862_RS03580 (WP_007119050.1, 413 aa)
Not found in this genome: Lys2b (COG3320)
